Organism: Emticicia agri. Proteins placed by automatic annotation (unreviewed entries).

Member: UDP-N-acetylmuramate dehydrogenase (EC 1.3.1.98). Genes: murB (EWM59_13005, A0A4Q5LZ79)
  UDP-N-acetyl-alpha-D-muramate + NADP(+) = UDP-N-acetyl-3-O-(1-carboxyvinyl)-alpha-D-glucosamine + NADPH + H(+) [RHEA:12248]
Member: UDP-N-acetylglucosamine 1-carboxyvinyltransferase (EC 2.5.1.7). Genes: murA (EWM59_09835, A0A4Q5M125)
  phosphoenolpyruvate + UDP-N-acetyl-alpha-D-glucosamine = UDP-N-acetyl-3-O-(1-carboxyvinyl)-alpha-D-glucosamine + phosphate [RHEA:18681]
Member: UDP-N-acetylmuramoyl-L-alanyl-D-glutamate--2,6-diaminopimelate ligase (EC 6.3.2.13). Genes: murE (EWM59_11015, A0A4Q5M0T5)
  UDP-N-acetyl-alpha-D-muramoyl-L-alanyl-D-glutamate + meso-2,6-diaminopimelate + ATP = UDP-N-acetyl-alpha-D-muramoyl-L-alanyl-gamma-D-glutamyl-meso-2,6-diaminopimelate + ADP + phosphate + H(+) [RHEA:23676]
Member: peptidoglycan glycosyltransferase (EC 2.4.99.28). Genes: mtgA (EWM59_05915, A0A4Q5M2Y2)
  [GlcNAc-(1->4)-Mur2Ac(oyl-L-Ala-gamma-D-Glu-L-Lys-D-Ala-D-Ala)](n)-di-trans,octa-cis-undecaprenyl diphosphate + beta-D-GlcNAc-(1->4)-Mur2Ac(oyl-L-Ala-gamma-D-Glu-L-Lys-D-Ala-D-Ala)-di-trans,octa-cis-undecaprenyl diphosphate = [GlcNAc-(1->4)-Mur2Ac(oyl-L-Ala-gamma-D-Glu-L-Lys-D-Ala-D-Ala)](n+1)-di-trans,octa-cis-undecaprenyl diphosphate + di-trans,octa-cis-undecaprenyl diphosphate + H(+) [RHEA:23708]
Member: UDP-N-acetylmuramoyl-tripeptide--D-alanyl-D-alanine ligase (EC 6.3.2.10). Genes: murF (EWM59_11050, A0A4Q5M0H4)
  D-alanyl-D-alanine + UDP-N-acetyl-alpha-D-muramoyl-L-alanyl-gamma-D-glutamyl-meso-2,6-diaminopimelate + ATP = UDP-N-acetyl-alpha-D-muramoyl-L-alanyl-gamma-D-glutamyl-meso-2,6-diaminopimeloyl-D-alanyl-D-alanine + ADP + phosphate + H(+) [RHEA:28374]
Member: phospho-N-acetylmuramoyl-pentapeptide-transferase (EC 2.7.8.13). Genes: mraY (EWM59_23490, A0A4Q5LU84)
  UDP-N-acetyl-alpha-D-muramoyl-L-alanyl-gamma-D-glutamyl-meso-2,6-diaminopimeloyl-D-alanyl-D-alanine + di-trans,octa-cis-undecaprenyl phosphate = di-trans,octa-cis-undecaprenyl diphospho-N-acetyl-alpha-D-muramoyl-L-alanyl-D-glutamyl-meso-2,6-diaminopimeloyl-D-alanyl-D-alanine + UMP [RHEA:28386]
Member: undecaprenyldiphospho-muramoylpentapeptide beta-N-acetylglucosaminyltransferase (EC 2.4.1.227). Genes: murG (EWM59_12765, A0A4Q5LZB3)
  di-trans,octa-cis-undecaprenyl diphospho-N-acetyl-alpha-D-muramoyl-L-alanyl-D-glutamyl-meso-2,6-diaminopimeloyl-D-alanyl-D-alanine + UDP-N-acetyl-alpha-D-glucosamine = di-trans,octa-cis-undecaprenyl diphospho-[N-acetyl-alpha-D-glucosaminyl-(1->4)]-N-acetyl-alpha-D-muramoyl-L-alanyl-D-glutamyl-meso-2,6-diaminopimeloyl-D-alanyl-D-alanine + UDP + H(+) [RHEA:31227]
Other members. Genes: EWM59_23935 (A0A4Q5LU87), EWM59_22530 (A0A4Q5LV30)

Pathway: peptidoglycan biosynthesis (cell wall biogenesis) in Emticicia agri.
